EMBL GEMs Bacillus kribbensis DSM 17871: Fatty Acid Degradation
Organism: Bacillus kribbensis DSM 17871
3 reactions and 8 genes.
The model file names no subsystems; reactions are grouped by the subsystem or pathway that their identifiers have in BiGG, VMH, KEGG or MetaCyc, so a group may be only a fragment of its pathway.

1. Acyl-CoA dehydrogenase (butanoyl-CoA) (ACOAD1), EC 1.3.99.2
   Crotonoyl-CoA + H+ + NADH -> Butanoyl-CoA + NAD+  (cytosol)
   Genes: WP_026694574.1 or WP_026695757.1 or WP_026695785.1 or WP_026695967.1 or WP_026695968.1

2. Acyl-CoA dehydrogenase (hexanoyl-CoA) (ACOAD2), EC 1.3.1.44
   H+ + Trans-Hex-2-enoyl-CoA + NADH -> Hexanoyl-CoA (n-C6:0CoA) + NAD+  (cytosol)
   Genes: WP_026695967.1 or WP_026695968.1

3. Fatty acid  CoA ligase  tetradecanoate (FACOAL140)
   ATP + CoA + Tetradecanoate (n-C14:0) -> AMP + Diphosphate + Tetradecanoyl-CoA (n-C14:0CoA)  (cytosol)
   Genes: WP_026692676.1 or WP_026693715.1 or WP_026695784.1

Genes: WP_026694574.1, WP_026695757.1, WP_026695785.1, WP_026695967.1, WP_026695968.1, WP_026692676.1, WP_026693715.1, WP_026695784.1